Organism: Magnolia biondii
Source: MapMan bin assignment (PLAZA 5.0)

Genes assigned to this bin (3):
- MBI11_g19463_MAGBIO
- MBI06_g16566_MAGBIO
- MBI11_g39359_MAGBIO

MapMan bin: Lipid metabolism > lipid droplet-associated activities > lipid droplet biogenesis factor (SEIPIN)
Identifier: 5.9.1
Parent bin: Lipid metabolism > lipid droplet-associated activities
